MapMan bin: Cellular respiration > pyruvate oxidation > mitochondrial pyruvate dehydrogenase complex > regulation > pyruvate dehydrogenase kinase
Species: Selaginella moellendorffii
Database: MapMan bin assignment (PLAZA 5.0)
Identifier: 2.2.1.4.1
Parent bin: Cellular respiration > pyruvate oxidation > mitochondrial pyruvate dehydrogenase complex > regulation

Genes assigned to this bin (2):
- SMO115G0066
- SMO367G0119
